MapMan bin: Multi-process regulation > PEB protein-dependent signalling > regulatory protein (PEBP)
Species: Arabidopsis thaliana
Database: MapMan bin assignment (PLAZA 5.0)
Identifier: 27.8.1
Parent bin: Multi-process regulation > PEB protein-dependent signalling

Genes assigned to this bin (6):
- ATC (centroradiali)
- E12A11 (PEBP (phosphatidylethanolamine-binding protein) family protein)
- TFL1 (PEBP (phosphatidylethanolamine-binding protein) family protein)
- BFT (PEBP (phosphatidylethanolamine-binding protein) family protein)
- FT (PEBP (phosphatidylethanolamine-binding protein) family protein)
- TSF (PEBP (phosphatidylethanolamine-binding protein) family protein)
